Multi-process regulation > Programmed Cell Death (PCD) system > vacuole-mediated cell death > metacaspase-like regulator (MCP1)
Actinidia chinensis, MapMan bin assignment (PLAZA 5.0)

Identifier: 27.2.4.2
Parent bin: Multi-process regulation > Programmed Cell Death (PCD) system > vacuole-mediated cell death

Genes assigned to this bin (8):
Actinidia00274 Actinidia01023 Actinidia07774 Actinidia12634 Actinidia21623 Actinidia28052 Actinidia29254 Actinidia31759
